Organism: Spirodela polyrhiza
Source: SpirodelaCyc enzyme list, placed on PMN pathways by enzyme name (computationally predicted pathway/genome database)

Reaction steps:
1. UDP-α-D-glucose => H2O + UDP-4-dehydro-6-deoxy-α-D-glucose (EC 4.2.1.76)
   enzyme: UDP-glucose 4,6-dehydratase, encoded by SPIPO0G0113900
2. UDP-4-dehydro-6-deoxy-α-D-glucose <=> UDP-4-dehydro-β-L-rhamnose (EC 5.1.3)
   enzyme: UDP-4-dehydro-6-deoxy-alpha-D-glucose 3,5-epimerase, encoded by SPIPO0G0113900, SPIPO11G0028700
3. UDP-4-dehydro-β-L-rhamnose + NADPH + H+ => UDP-β-L-rhamnose + NADP+ (EC 1.1.1)
   enzyme: UDP-4-keto-rhamnose-4-keto-reductase, encoded by SPIPO0G0113900, SPIPO11G0028700

Genes (2): SPIPO0G0113900, SPIPO11G0028700

Pathway name: UDP-β-L-rhamnose biosynthesis

Identifier: PWY-3261
Synonyms: UDP-L-rhamnose biosynthesis
Pathway class: UDP-sugar Biosynthesis
Part of: UDP-sugars interconversion
Evidence in the reference record: computational

Summary (from the reference record of this pathway):
General Information: L-Rhamnose is a component of the plant cell wall pectic polysaccharides rhamnogalacturonan I and rhamnogalacturonan II and is also present in diverse secondary metabolites incliding anthocyanins, flavonoids and triterpenoids. Rhamnosyl transferases have been shown to utilize UDP-β-L-rhamnose as the donor substrate [PMID 1939145, 15020741], although in mung bean (Vigna radiata), both dTDP-β-L-Rhamnose and UDP-β-L-rhamnose were reported to act as sugar donors for the rhamnosylation of flavonoids [PMID 13864832]. In general UDP-D-glucose is used in plants rather than dTDP-D-glucose as a precursor in the de novo synthesis of L-rhamnose. Pathway Characteristics: Although the biosynthesis of UDP-L-rhamnose from UDP-D-glucose in Arabidopsis is thought to occur in one step through trifunctional enzymes (see reaction UDP-α-D-glucose + NADPH + H+ = UDP-L-rhamnose + NADP+ + H2O) [PMID 11554483], a second route has been postulated which presumes two enzymatic steps: first the conversion of UDP-D-glucose into UDP-4-keto-6-deoxy-L-mannose via an unidentified UDP-D-glucose-4,6-dehydratase followed by a final conversion to UDP-L-rhamnose via NRS/ER, an enzyme which has been shown to be able to catalyse in vitro the conversion of UDP-4-keto-6-deoxy-L-mannose into UDP-L-rhamnose [PMID 15020741]. To date RHM1 (a paralog of MUM4 which has been postulated to have the trifunctional activity mention hereabove) has been shown to possess a dehydratase domain that can catalyze the conversion of UDP-D-glucose into the reaction intermediate UDP-4-dehydro-6-deoxy-D-glucose; the enzyme could not however be fully expressed in E. coli [PMID 16766693].
